# Lipopolysaccharide biosynthesis - Komagataeibacter medellinensis
KEGG pathway gxy00540
Organism: Komagataeibacter medellinensis (Prokaryotes > Bacteria > Alphaproteobacteria > Komagataeibacter)
Derived from the reference map by orthology, which does not show that the pathway is active here.
Class: Metabolism > Glycan biosynthesis and metabolism

[KDO2-lipid A biosynthesis, Raetz pathway, LpxL-LpxM type (module M00060, partly present)]
1. UDP-N-acetyl-alpha-D-glucosamine => UDP-3-O-(3-hydroxytetradecanoyl)-N-acetylglucosamine. (3R)-3-Hydroxytetradecanoyl-[acyl-carrier protein] + UDP-N-acetyl-alpha-D-glucosamine <=> Acyl-carrier protein + UDP-3-O-(3-hydroxytetradecanoyl)-N-acetylglucosamine (R04567, EC 2.3.1.129). Catalysed by UDP-N-acetylglucosamine acyltransferase: GLX_25870.
2. UDP-3-O-(3-hydroxytetradecanoyl)-N-acetylglucosamine => UDP-3-O-(3-hydroxytetradecanoyl)-D-glucosamine. UDP-3-O-(3-hydroxytetradecanoyl)-N-acetylglucosamine + H2O <=> UDP-3-O-(3-hydroxytetradecanoyl)-D-glucosamine + Acetate (R04587, EC 3.5.1.108). Catalysed by UDP-3-O-[3-hydroxymyristoyl] N-acetylglucosamine deacetylase: GLX_08300.
3. UDP-3-O-(3-hydroxytetradecanoyl)-D-glucosamine => UDP-2,3-bis(3-hydroxytetradecanoyl)glucosamine. UDP-3-O-(3-hydroxytetradecanoyl)-D-glucosamine + (3R)-3-Hydroxytetradecanoyl-[acyl-carrier protein] <=> UDP-2,3-bis(3-hydroxytetradecanoyl)glucosamine + Acyl-carrier protein (R04550, EC 2.3.1.191). Catalysed by UDP-3-O-[3-hydroxymyristoyl] glucosamine N-acyltransferase: GLX_25850.
4. UDP-2,3-bis(3-hydroxytetradecanoyl)glucosamine => Lipid X. UDP-2,3-bis(3-hydroxytetradecanoyl)glucosamine + H2O <=> UMP + Lipid X (R04549, EC 3.6.1.54). Catalysed by UDP-2,3-diacylglucosamine hydrolase: GLX_25880.
5. UDP-2,3-bis(3-hydroxytetradecanoyl)glucosamine + Lipid X => Lipid A disaccharide. UDP-2,3-bis(3-hydroxytetradecanoyl)glucosamine + Lipid X <=> UDP + Lipid A disaccharide (R04606, EC 2.4.1.182). Catalysed by lipid-A-disaccharide synthase: GLX_06460.
6. Lipid A disaccharide => 2,3,2'3'-Tetrakis(3-hydroxytetradecanoyl)-D-glucosaminyl-1,6-beta-D-glucosamine 1,4'-bisphosphate. ATP + Lipid A disaccharide <=> ADP + 2,3,2'3'-Tetrakis(3-hydroxytetradecanoyl)-D-glucosaminyl-1,6-beta-D-glucosamine 1,4'-bisphosphate (R04657, EC 2.7.1.130). Catalysed by tetraacyldisaccharide 4'-kinase: GLX_06270.
7. 2,3,2'3'-Tetrakis(3-hydroxytetradecanoyl)-D-glucosaminyl-1,6-beta-D-glucosamine 1,4'-bisphosphate => 3-Deoxy-D-manno-octulosonyl-lipid IV(A). 2,3,2'3'-Tetrakis(3-hydroxytetradecanoyl)-D-glucosaminyl-1,6-beta-D-glucosamine 1,4'-bisphosphate + CMP-3-deoxy-D-manno-octulosonate <=> 3-Deoxy-D-manno-octulosonyl-lipid IV(A) + CMP (R04658, EC 2.4.99.12). Catalysed by 3-deoxy-D-manno-octulosonic-acid transferase: GLX_06260.
8. 3-Deoxy-D-manno-octulosonyl-lipid IV(A) => KDO2-lipid IVA. 3-Deoxy-D-manno-octulosonyl-lipid IV(A) + CMP-3-deoxy-D-manno-octulosonate <=> KDO2-lipid IVA + CMP (R05074, EC 2.4.99.13). Catalysed by 3-deoxy-D-manno-octulosonic-acid transferase: GLX_06260.
9. KDO2-lipid IVA => Lauroyl-KDO2-lipid IV(A). Dodecanoyl-[acyl-carrier protein] + KDO2-lipid IVA <=> Lauroyl-KDO2-lipid IV(A) + Acyl-carrier protein (R05146, EC 2.3.1.241). Catalysed by Kdo2-lipid IVA lauroyltransferase/acyltransferase: GLX_06280.
10. Lauroyl-KDO2-lipid IV(A) => KDO2-lipid A. Reaction R05075. No gene is listed for this step.

[Further reactions]
* Octadecanoyl-[acyl-carrier protein] + H. pylori KDO2-lipid IVA <=> Stearoyl-KDO2-lipid IVA + Acyl-carrier protein (R12193, EC 2.3.1.-). Catalysed by Kdo2-lipid IVA lauroyltransferase/acyltransferase: GLX_06280.
* 3-Deoxy-D-manno-octulosonyl-lipid IV(A) + CMP-3-deoxy-D-manno-octulosonate <=> Di[3-deoxy-D-manno-octulosonyl]-lipid IV(A) + CMP (R06285, EC 2.4.99.13). Catalysed by 3-deoxy-D-manno-octulosonic-acid transferase: GLX_06260.
